Heme O biosynthesis in Corynebacterium humireducens NBRC 106098 = DSM 45392

Class: Porphyrin-containing compound metabolism. Proteins placed by automatic annotation (unreviewed entries).

Sub-pathway: heme O from protoheme
Step 1 of 1: heme o synthase (EC 2.5.1.141). Genes: ctaB (B842_06980, A0A0B5D2V2)
  heme b + (2E,6E)-farnesyl diphosphate + H2O = Fe(II)-heme o + diphosphate [RHEA:28070]
